Organism: Natrialba chahannaoensis JCM 10990. Proteins placed by automatic annotation (unreviewed entries).

Sub-pathway: NAD(+) from deamido-NAD(+) (ammonia route)
Step 1 of 1: NAD(+) synthase (EC 6.3.1.5). Genes: nadE (C482_20536, M0A2W5), C482_17900 (M0A7D6)
  deamido-NAD(+) + NH4(+) + ATP = AMP + diphosphate + NAD(+) + H(+) [RHEA:21188]

Sub-pathway: NAD(+) from nicotinamide D-ribonucleotide
Step 1 of 1: nicotinamide-nucleotide adenylyltransferase (EC 2.7.7.1). Genes: C482_19781 (M0A3R7)
  beta-nicotinamide D-ribonucleotide + ATP + H(+) = diphosphate + NAD(+) [RHEA:21360]

Sub-pathway: iminoaspartate from L-aspartate (dehydrogenase route)
Step 1 of 1: aspartate dehydrogenase (EC 1.4.1.21). Genes: nadX (C482_02826, M0B491)
  L-aspartate + NADP(+) + H2O = oxaloacetate + NH4(+) + NADPH + H(+) [RHEA:11784]
  L-aspartate + NAD(+) + H2O = oxaloacetate + NH4(+) + NADH + H(+) [RHEA:11788]

Sub-pathway: quinolinate from iminoaspartate
Step 1 of 1: quinolinate synthase (EC 2.5.1.72). Genes: nadA (C482_20051, M0A6R0)
  iminosuccinate + dihydroxyacetone phosphate = quinolinate + phosphate + 2 H2O + H(+) [RHEA:25888]

Sub-pathway: nicotinate D-ribonucleotide from quinolinate
Step 1 of 1: nicotinate-nucleotide diphosphorylase (carboxylating) (EC 2.4.2.19). Genes: C482_20061 (M0A2M8)
  nicotinate beta-D-ribonucleotide + CO2 + diphosphate = quinolinate + 5-phospho-alpha-D-ribose 1-diphosphate + 2 H(+) [RHEA:12733]

Not placed at a step:
Other members. Genes: C482_20056 (M0A357)

Pathway: NAD(+) biosynthesis (cofactor biosynthesis) in Natrialba chahannaoensis JCM 10990.
